GSVIVG01027407001 targets
Vitis vinifera, PlantRegMap

Method: promoter scan with the factor's binding motif, no further support

Genes with the motif in their promoter (417):
GSVIVG01018387001 GSVIVG01012354001 GSVIVG01014516001 GSVIVG01001137001 GSVIVG01000319001 GSVIVG01034928001 GSVIVG01001984001 GSVIVG01022423001 GSVIVG01001312001 GSVIVG01026168001 GSVIVG01007388001 GSVIVG01022224001 GSVIVG01033693001 GSVIVG01023563001 GSVIVG01035817001 GSVIVG01021154001 GSVIVG01005454001 GSVIVG01004113001 GSVIVG01003077001 GSVIVG01031088001 GSVIVG01010090001 GSVIVG01031356001 GSVIVG01015100001 GSVIVG01003711001 GSVIVG01021358001
GSVIVG01012628001 GSVIVG01031655001 GSVIVG01002581001 GSVIVG01016020001 GSVIVG01007903001 GSVIVG01036696001 GSVIVG01022001001 GSVIVG01016036001 GSVIVG01021681001 GSVIVG01015654001 GSVIVG01028294001 GSVIVG01013736001 GSVIVG01038491001 GSVIVG01011309001 GSVIVG01013055001 GSVIVG01037435001 GSVIVG01030778001 GSVIVG01026589001 GSVIVG01030915001 GSVIVG01016733001 GSVIVG01003820001 GSVIVG01031301001 GSVIVG01021447001 GSVIVG01002031001 GSVIVG01018306001
GSVIVG01005294001 GSVIVG01034315001 GSVIVG01033671001 GSVIVG01016282001 GSVIVG01001513001 GSVIVG01003541001 GSVIVG01027351001 GSVIVG01027270001 GSVIVG01010633001 GSVIVG01003372001 GSVIVG01021881001 GSVIVG01011258001 GSVIVG01038594001 GSVIVG01028392001 GSVIVG01028012001 GSVIVG01022435001 GSVIVG01006375001 GSVIVG01020733001 GSVIVG01029718001 GSVIVG01033630001 GSVIVG01032501001 GSVIVG01038286001 GSVIVG01034764001 GSVIVG01031875001 GSVIVG01015413001
GSVIVG01020715001 GSVIVG01003172001 GSVIVG01015564001 GSVIVG01016424001 GSVIVG01015412001 GSVIVG01002674001 GSVIVG01037457001 GSVIVG01024336001 GSVIVG01034683001 GSVIVG01009073001 GSVIVG01028923001 GSVIVG01017633001 GSVIVG01009645001 GSVIVG01038609001 GSVIVG01022581001 GSVIVG01020794001 GSVIVG01008328001 GSVIVG01013554001 GSVIVG01024274001 GSVIVG01020936001 GSVIVG01026763001 GSVIVG01036014001 GSVIVG01016082001 GSVIVG01027888001 GSVIVG01032727001
GSVIVG01010717001 GSVIVG01011213001 GSVIVG01005851001 GSVIVG01031907001 GSVIVG01021972001 GSVIVG01034967001 GSVIVG01029412001 GSVIVG01008327001 GSVIVG01022709001 GSVIVG01027647001 GSVIVG01000865001 GSVIVG01018618001 GSVIVG01028922001 GSVIVG01035488001 GSVIVG01035552001 GSVIVG01033677001 GSVIVG01007583001 GSVIVG01021462001 GSVIVG01022445001 GSVIVG01021719001 GSVIVG01025921001 GSVIVG01037402001 GSVIVG01014231001 GSVIVG01027559001 GSVIVG01004001001
GSVIVG01022021001 GSVIVG01017368001 GSVIVG01020792001 GSVIVG01013671001 GSVIVG01009528001 GSVIVG01031913001 GSVIVG01032398001 GSVIVG01032586001 GSVIVG01005192001 GSVIVG01005914001 GSVIVG01030652001 GSVIVG01025703001 GSVIVG01018838001 GSVIVG01007444001 GSVIVG01001003001 GSVIVG01001735001 GSVIVG01034759001 GSVIVG01008968001 GSVIVG01033872001 GSVIVG01028113001 GSVIVG01032498001 GSVIVG01010905001 GSVIVG01030138001 GSVIVG01025167001 GSVIVG01009670001
GSVIVG01009974001 GSVIVG01008649001 GSVIVG01013261001 GSVIVG01008587001 GSVIVG01012605001 GSVIVG01033595001 GSVIVG01000068001 GSVIVG01021895001 GSVIVG01000293001 GSVIVG01028372001 GSVIVG01019787001 GSVIVG01012419001 GSVIVG01010060001 GSVIVG01028046001 GSVIVG01027930001 GSVIVG01027937001 GSVIVG01000465001 GSVIVG01017922001 GSVIVG01003217001 GSVIVG01027524001 GSVIVG01015283001 GSVIVG01018417001 GSVIVG01027573001 GSVIVG01010619001 GSVIVG01016005001
GSVIVG01008309001 GSVIVG01027998001 GSVIVG01030325001 GSVIVG01001184001 GSVIVG01035398001 GSVIVG01014332001 GSVIVG01024580001 GSVIVG01033594001 GSVIVG01035956001 GSVIVG01032239001 GSVIVG01019032001 GSVIVG01008917001 GSVIVG01033372001 GSVIVG01012011001 GSVIVG01000301001 GSVIVG01027189001 GSVIVG01005489001 GSVIVG01007167001 GSVIVG01018217001 GSVIVG01016673001 GSVIVG01027296001 GSVIVG01030249001 GSVIVG01023420001 GSVIVG01018962001 GSVIVG01001572001
GSVIVG01021408001 GSVIVG01021932001 GSVIVG01029117001 GSVIVG01032445001 GSVIVG01000590001 GSVIVG01026685001 GSVIVG01021865001 GSVIVG01026760001 GSVIVG01003470001 GSVIVG01021215001 GSVIVG01019401001 GSVIVG01030621001 GSVIVG01014153001 GSVIVG01006214001 GSVIVG01021068001 GSVIVG01032962001 GSVIVG01014383001 GSVIVG01019150001 GSVIVG01014965001 GSVIVG01030398001 GSVIVG01037349001 GSVIVG01017319001 GSVIVG01021910001 GSVIVG01027582001 GSVIVG01018329001
GSVIVG01027610001 GSVIVG01009579001 GSVIVG01004646001 GSVIVG01006717001 GSVIVG01021829001 GSVIVG01038205001 GSVIVG01024971001 GSVIVG01003308001 GSVIVG01026707001 GSVIVG01038649001 GSVIVG01000563001 GSVIVG01015387001 GSVIVG01019889001 GSVIVG01008167001 GSVIVG01020634001 GSVIVG01035807001 GSVIVG01000521001 GSVIVG01018897001 GSVIVG01005991001 GSVIVG01021378001 GSVIVG01017184001 GSVIVG01034303001 GSVIVG01015025001 GSVIVG01011220001 GSVIVG01034858001
GSVIVG01023173001 GSVIVG01031222001 GSVIVG01023731001 GSVIVG01017620001 GSVIVG01012807001 GSVIVG01013936001 GSVIVG01009203001 GSVIVG01025786001 GSVIVG01028190001 GSVIVG01009202001 GSVIVG01027968001 GSVIVG01031536001 GSVIVG01023244001 GSVIVG01022499001 GSVIVG01024344001 GSVIVG01022979001 GSVIVG01012889001 GSVIVG01034660001 GSVIVG01001918001 GSVIVG01001063001 GSVIVG01009694001 GSVIVG01004814001 GSVIVG01024506001 GSVIVG01034318001 GSVIVG01027759001
GSVIVG01005934001 GSVIVG01017784001 GSVIVG01034385001 GSVIVG01025805001 GSVIVG01011785001 GSVIVG01026051001 GSVIVG01003532001 GSVIVG01036527001 GSVIVG01027424001 GSVIVG01003583001 GSVIVG01032009001 GSVIVG01015373001 GSVIVG01020217001 GSVIVG01028555001 GSVIVG01014767001 GSVIVG01015239001 GSVIVG01028916001 GSVIVG01018147001 GSVIVG01014052001 GSVIVG01033766001 GSVIVG01035406001 GSVIVG01025466001 GSVIVG01001004001 GSVIVG01012632001 GSVIVG01012165001
GSVIVG01015203001 GSVIVG01005254001 GSVIVG01003577001 GSVIVG01003889001 GSVIVG01022568001 GSVIVG01010307001 GSVIVG01023394001 GSVIVG01024070001 GSVIVG01027512001 GSVIVG01035121001 GSVIVG01004023001 GSVIVG01009897001 GSVIVG01011719001 GSVIVG01032958001 GSVIVG01022810001 GSVIVG01001614001 GSVIVG01036483001 GSVIVG01009998001 GSVIVG01011455001 GSVIVG01017588001 GSVIVG01011352001 GSVIVG01015199001 GSVIVG01031919001 GSVIVG01024961001 GSVIVG01001086001
GSVIVG01010028001 GSVIVG01035386001 GSVIVG01022789001 GSVIVG01019900001 GSVIVG01004474001 GSVIVG01008643001 GSVIVG01019826001 GSVIVG01000951001 GSVIVG01003983001 GSVIVG01004796001 GSVIVG01006092001 GSVIVG01013260001 GSVIVG01005231001 GSVIVG01019816001 GSVIVG01018204001 GSVIVG01030473001 GSVIVG01016968001 GSVIVG01011599001 GSVIVG01008829001 GSVIVG01004859001 GSVIVG01030667001 GSVIVG01032474001 GSVIVG01031730001 GSVIVG01029119001 GSVIVG01019097001
GSVIVG01022980001 GSVIVG01028566001 GSVIVG01015099001 GSVIVG01037618001 GSVIVG01001758001 GSVIVG01008037001 GSVIVG01027574001 GSVIVG01012805001 GSVIVG01022424001 GSVIVG01022275001 GSVIVG01031680001 GSVIVG01036466001 GSVIVG01031828001 GSVIVG01000679001 GSVIVG01018067001 GSVIVG01019677001 GSVIVG01000310001 GSVIVG01012225001 GSVIVG01024916001 GSVIVG01028138001 GSVIVG01023324001 GSVIVG01012441001 GSVIVG01027061001 GSVIVG01034694001 GSVIVG01028000001
GSVIVG01008564001 GSVIVG01017189001 GSVIVG01037758001 GSVIVG01025533001 GSVIVG01009713001 GSVIVG01035564001 GSVIVG01025323001 GSVIVG01011620001 GSVIVG01032751001 GSVIVG01018750001 GSVIVG01004938001 GSVIVG01012779001 GSVIVG01009757001 GSVIVG01015202001 GSVIVG01030449001 GSVIVG01030290001 GSVIVG01012959001 GSVIVG01013060001 GSVIVG01020732001 GSVIVG01024014001 GSVIVG01021067001 GSVIVG01011970001 GSVIVG01021241001 GSVIVG01008059001 GSVIVG01010939001
GSVIVG01023660001 GSVIVG01022985001 GSVIVG01019464001 GSVIVG01034399001 GSVIVG01008003001 GSVIVG01024108001 GSVIVG01003368001 GSVIVG01012043001 GSVIVG01010949001 GSVIVG01000425001 GSVIVG01013424001 GSVIVG01023414001 GSVIVG01000303001 GSVIVG01027058001 GSVIVG01008326001 GSVIVG01016410001 GSVIVG01003114001
